Protein lipoylation via exogenous pathway in Cytospora schulzeri

Class: Protein modification. Proteins placed by automatic annotation (unreviewed entries).

Other members. Genes: VMCG_04112 (A0A423WTQ5)
